# Sulfur metabolism - Gordonia otitidis
KEGG pathway goi00920
Organism: Gordonia otitidis (Prokaryotes > Bacteria > Actinomycetota > Gordonia)
The steps and any description are KEGG's general ones. This genome's genes are matched to them by orthology.
Class: Metabolism > Energy metabolism

Sulfur is an essential element for life and the metabolism of organic sulfur compounds plays an important role in the global sulfur cycle. Sulfur occurs in various oxidation states ranging from +6 in sulfate to -2 in sulfide (H2S). Sulfate reduction can occur in both an energy consuming assimilatory pathway and an energy producing dissimilatory pathway. The assimilatory pathway, which is found in a wide range of organisms, produces reduced sulfur compounds for the biosynthesis of S-containing amino acids and does not lead to direct excretion of sulfide. In the dissimilatory pathway, which is restricted to obligatory anaerobic bacterial and archaeal lineages, sulfate (or sulfur) is the terminal electron acceptor of the respiratory chain producing large quantities of inorganic sulfide. Both pathways start from the activation of sulfate by reaction with ATP to form adenylyl sulfate (APS). In the assimilatory pathway APS is converted to 3'-phosphoadenylyl sulfate (PAPS) and then reduced to sulfite, and sulfite is further reduced to sulfide by the assimilatory sulfite reductase. In the dissimilatory pathway APS is directly reduced to sulfite, and sulfite is further reduced to sulfide by the dissimilatory sulfite reductase. The capacity for oxidation of sulfur is quite widespread among bacteria and archaea, comprising phototrophs and chemolithoautotrophs. The SOX (sulfur-oxidation) system is a well-known sulfur oxidation pathway and is found in both photosynthetic and non-photosynthetic sulfur-oxidizing bacteria. Green sulfur bacteria and purple sulfur bacteria carry out anoxygenic photosynthesis with reduced sulfur compounds such as sulfide and elemental sulfur, as well as thiosulfate (in some species with the SOX system), as the electron donor for photoautotrophic growth. In some chemolithoautotrophic sulfur oxidizers (such as Thiobacillus denitrificans), it has been suggested that dissimilatory sulfur reduction enzymes operate in the reverse direction, forming a sulfur oxidation pathway from sulfite to APS and then to sulfate.

Assimilatory sulfate reduction, sulfate => H2S (module M00176, complete in this genome):
1) Sulfate <=> Adenylyl sulfate. ATP + Sulfate <=> Diphosphate + Adenylyl sulfate (R00529, EC 2.7.7.4). Catalysed by bifunctional enzyme CysN/CysC: cysC (LK459_02995); sulfate adenylyltransferase subunit 1: LK459_18570; sulfate adenylyltransferase subunit 2: LK459_03000, LK459_18575.
2) Adenylyl sulfate => 3'-Phosphoadenylyl sulfate. ATP + Adenylyl sulfate <=> ADP + 3'-Phosphoadenylyl sulfate (R00509, EC 2.7.1.25). Catalysed by bifunctional enzyme CysN/CysC: cysC.
3) 3'-Phosphoadenylyl sulfate => Sulfite. Thioredoxin + 3'-Phosphoadenylyl sulfate <=> Thioredoxin disulfide + Sulfite + Adenosine 3',5'-bisphosphate (R02021, EC 1.8.4.8). Catalysed by phosphoadenosine phosphosulfate reductase: LK459_18580.
4) Sulfite <=> Hydrogen sulfide. Hydrogen sulfide + 3 NADP+ + 3 H2O <=> Sulfite + 3 NADPH + 3 H+ (R00858, EC 1.8.1.2). Catalysed by sulfite reductase (NADPH) flavoprotein alpha-component: LK459_05305. Alternatively: Hydrogen sulfide + 6 Oxidized ferredoxin + 3 H2O <=> Sulfite + 6 Reduced ferredoxin + 6 H+ (R00859, EC 1.8.7.1). Catalysed by sulfite reductase (ferredoxin): LK459_18585.

Further reactions:
O-Acetyl-L-serine + Hydrogen sulfide => L-Cysteine. O-Acetyl-L-serine + Hydrogen sulfide <=> L-Cysteine + Acetate (R00897, EC 2.5.1.47). Catalysed by cysteine synthase: LK459_14385.
3'-Phosphoadenylyl sulfate => Adenylyl sulfate. 3'-Phosphoadenylyl sulfate + H2O <=> Adenylyl sulfate + Orthophosphate (R00508, EC 3.1.3.7). Catalysed by 3'(2'), 5'-bisphosphate nucleotidase: LK459_03860, LK459_05015; bifunctional oligoribonuclease and PAP phosphatase NrnA: LK459_23070.
O-Succinyl-L-homoserine + Hydrogen sulfide => Succinate + L-Homocysteine. O-Succinyl-L-homoserine + Hydrogen sulfide <=> L-Homocysteine + Succinate (R01288, EC 2.5.1.48, 2.5.1.-). Catalysed by cystathionine gamma-synthase: LK459_02565; O-succinylhomoserine sulfhydrylase: LK459_13430.
Thiosulfate => Sulfite. Thiosulfate + Cyanide ion <=> Sulfite + Thiocyanate (R01931, EC 2.8.1.1). Catalysed by thiosulfate/3-mercaptopyruvate sulfurtransferase: LK459_01530, LK459_04890, LK459_12805.
L-Homoserine => O-Succinyl-L-homoserine. Succinyl-CoA + L-Homoserine <=> CoA + O-Succinyl-L-homoserine (R01777, EC 2.3.1.46). Catalysed by homoserine O-acetyltransferase/O-succinyltransferase: LK459_01910.
Taurine => Sulfite. Taurine + 2-Oxoglutarate + Oxygen <=> Sulfite + Aminoacetaldehyde + Succinate + CO2 (R05320, EC 1.14.11.17). Catalysed by taurine dioxygenase: LK459_03685.
Alkanesulfonate => Sulfite. Alkanesulfonate + Reduced FMN + Oxygen <=> Aldehyde + FMN + Sulfite + H2O (R07210, EC 1.14.14.5). Catalysed by FMN reductase: LK459_12820, LK459_16075; alkanesulfonate monooxygenase: LK459_04845, LK459_12815.
Dimethyl sulfone => Methanesulfonic acid. Dimethyl sulfone + 2 Reduced FMN + 2 Oxygen <=> Methanesulfonic acid + Formaldehyde + 2 FMN + 2 H2O (R10203, EC 1.14.14.35). Catalysed by dimethylsulfone monooxygenase: sfnG (LK459_02910).
Methanesulfonic acid => Sulfite. Methanesulfonic acid + Reduced FMN + Oxygen <=> FMN + Sulfite + H2O + Formaldehyde (R10206, EC 1.14.14.34, 1.14.14.5). Catalysed by FMN reductase: LK459_12820, LK459_16075; alkanesulfonate monooxygenase: LK459_04845, LK459_12815.

Other genes on the map:
LK459_18540: sulfate ABC transporter substrate-binding protein [K23163]
cysT (LK459_18545): sulfate ABC transporter permease subunit CysT [K02046]
cysW (LK459_18550): sulfate ABC transporter permease subunit CysW [K02047]
LK459_18555: TOBE-like domain-containing protein [K02045; EC 7.3.2.3]
LK459_03695: ABC transporter substrate-binding protein [K15551]
LK459_03700: ABC transporter permease [K15552]
LK459_03690: ABC transporter ATP-binding protein [K10831; EC 7.6.2.7]
LK459_09685: ABC transporter substrate-binding protein [K15553]
LK459_09690: ABC transporter permease [K15554]
LK459_09695: ABC transporter ATP-binding protein [K15555; EC 7.6.2.14]

Modules complete in this genome:
Assimilatory sulfate reduction, sulfate => H2S (M00176)
